MapMan bin: Photosynthesis > photophosphorylation > photosystem II > assembly > assembly factor (RBD1)
Species: Spirodela polyrhiza
Database: MapMan bin assignment (MapMan store resource 545)
Identifier: 1.1.1.3.14
Parent bin: Photosynthesis > photophosphorylation > photosystem II > assembly

Genes assigned to this bin (1):
- spipo3g0080000
